Predicted complex CCDC60-FAM204A
Organism: Homo sapiens
Complex Portal accession: CPX-12177

Components:
CCDC60 (Coiled-coil domain-containing protein 60, UniProt Q8IWA6)
FAM204A (Protein FAM204A, UniProt Q9H8W3)

hu.MAP: huMAP3_03985.1
Evidence: machine learning method evidence used in automatic assertion (ECO:0008004)